Organism: Lotus japonicus
Source: MapMan bin assignment (PLAZA 5.0)

Genes assigned to this bin (8):
Lj6g0001407, Lj3g0021131, Lj4g0019490, LjContig00564g0001972, Lj6g0015357, Lj3g0026175, Lj3g0026550, Lj5g0001134

MapMan bin: Phytohormone action > ethylene > perception and signal transduction > signal transducer (EIN3/EIL)
Identifier: 11.5.2.8
Parent bin: Phytohormone action > ethylene > perception and signal transduction
